Heme A biosynthesis in Mangrovimonas spongiae

Class: Porphyrin-containing compound metabolism. Proteins placed by automatic annotation (unreviewed entries).

Sub-pathway: heme A from heme O
Step 1 of 1: heme a synthase (EC 1.17.99.9). Genes: ctaA (EJA19_06930, A0A3R9N7C9)
  Fe(II)-heme o + 2 A + H2O = Fe(II)-heme a + 2 AH2 [RHEA:63388]
